A KEGG organism pathway
Organism: Nocardiopsis flavescens (Prokaryotes > Bacteria > Actinomycetota > Nocardiopsis)
Genes are placed on KEGG's reference pathway by orthology. The organism may not use every step.
Only part of this genome's gene assignments is listed here.

## Reactions
  6-Amino-6-deoxyfutalosine => Futalosine. 6-Amino-6-deoxyfutalosine + H2O <=> Futalosine + Ammonia (R10695, EC 3.5.4.40). Catalysed by aminodeoxyfutalosine deaminase: HUT17_01065.

This pathway is Ubiquinone and other terpenoid-quinone biosynthesis - Nocardiopsis flavescens.
KEGG pathway nfe00130
Class: Metabolism > Metabolism of cofactors and vitamins

Ubiquinone (UQ), also called coenzyme Q, and plastoquinone (PQ) are electron carriers in oxidative phosphorylation and photosynthesis, respectively. The quinoid nucleus of ubiquinone is derived from the shikimate pathway; 4-hydroxybenzoate is directly formed from chorismate in bacteria, while it can be formed from either chorismate or tyrosine in yeast. The following biosynthesis of terpenoid moiety involves reactions of prenylation, decarboxylation, and three hydroxylations alternating with three methylations. The order of these reactions are somewhat different between bacteria and yeast. Phylloquinone (vitamin K1), menaquinone (vitamin K2), and tocopherol (vitamin E) are fat-soluble vitamins. Phylloquinone is a compound present in all photosynthetic plants serving as a cofactor for photosystem I-mediated electron transport. Menaquinone is an obligatory component of the electron-transfer pathway in bacteria.
